Quinolate metabolism in Nyctibius grandis

Class: Secondary metabolite metabolism. Proteins placed by automatic annotation (unreviewed entries).

Member: aminocarboxymuconate-semialdehyde decarboxylase (EC 4.1.1.45). Genes: Acmsd (NYCGRA_R08089, A0A7L2GWB6)
  (2Z,4Z)-2-amino-3-carboxymuconate 6-semialdehyde + H(+) = 2-aminomuconate 6-semialdehyde + CO2 [RHEA:16557]
